Solute transport > primary active transport > ABC superfamily > ABC2 family
Brassica oleracea, MapMan bin assignment (PLAZA 5.0)

Identifier: 24.1.3.2
Parent bin: Solute transport > primary active transport > ABC superfamily
Child terms with annotated genes: Solute transport > primary active transport > ABC superfamily > ABC2 family > subfamily ABCA transporter (18); Solute transport > primary active transport > ABC superfamily > ABC2 family > subfamily ABCG transporter (57)

Solute transport > primary active transport > ABC superfamily > ABC2 family > subfamily ABCA transporter (18):
BolC3t19495H, BolC1t03196H, BolC7t45063H, BolC3t19492H, BolC1t03507H, BolC3t18971H, BolC3t19496H, BolC1t03197H, BolC7t41646H, BolC1t03198H, BolC1t03501H, BolC3t15161H, BolC3t19494H, BolC7t45064H, BolC1t03195H, BolC7t45067H, BolC7t45066H, BolC5t29560H

Solute transport > primary active transport > ABC superfamily > ABC2 family > subfamily ABCG transporter (57):
- BolC4t28081H
- BolC2t08065H
- BolC6t38630H
- BolC8t50658H
- BolC1t02054H
- BolC4t22442H
- BolC6t36850H
- BolC5t33764H
- BolC4t28087H
- BolC9t59196H
- BolC8t49331H
- BolC2t11021H
- BolC1t02298H
- BolC4t25650H
- BolC5t30111H
- BolC7t45223H
- BolC4t22665H
- BolC9t59768H
- BolC6t35996H
- BolC6t35990H
- BolC7t43976H
- BolC6t38037H
- BolC2t11307H
- BolC4t27153H
- BolC4t25297H
- BolC5t31820H
- BolC3t21446H
- BolC4t28020H
- BolC4t25290H
- BolC3t14031H
- BolC7t44388H
- BolC1t05135H
- BolC6t37452H
- BolC8t50487H
- BolC2t06239H
- BolC4t27400H
- BolC7t46025H
- BolC9t58543H
- BolC5t32711H
- BolC4t25296H
- BolC5t33032H
- BolC5t30070H
- BolC6t35775H
- BolC2t08975H
- BolC3t13738H
- BolC6t36668H
- BolC6t36468H
- BolC3t14749H
- BolC4t27247H
- BolC3t17868H
- BolC3t15464H
- BolC7t45224H
- BolC4t22666H
- BolC4t22687H
- BolC4t25949H
- BolC6t37327H
- BolC4t23851H
